Organism: Oryza sativa ssp. indica
Source: MapMan bin assignment (PLAZA 5.0)

Genes assigned to this bin (4):
OsR498G0815842100.01, OsR498G1119384700.01, OsR498G1119384900.01, OsR498G1220895500.01

MapMan bin: RNA biosynthesis > RNA polymerase II-dependent transcription > transcription initiation > TFIIe basal transcription factor heterodimer > subunit alpha
Identifier: 15.3.3.3.1
Parent bin: RNA biosynthesis > RNA polymerase II-dependent transcription > transcription initiation > TFIIe basal transcription factor heterodimer
